MapMan bin: Vesicle trafficking > post-Golgi trafficking > vesicle tethering > HOPS/CORVET tethering complexes > component VPS11
Species: Zea mays
Database: MapMan bin assignment (PLAZA 5.0)
Identifier: 22.3.4.9.1
Parent bin: Vesicle trafficking > post-Golgi trafficking > vesicle tethering > HOPS/CORVET tethering complexes

Genes assigned to this bin (1):
- LOC100217064 (Vacuolar protein-sorting-associated protein 11-like protein)
